Organism: Equus caballus

Ligands in cell-cell communication lists:
AGRN: listed by ConnectomeDB2025; inferred from the human pair; PMID 18848351
APOE: listed by ConnectomeDB2025; inferred from the human pair; PMID 17889837
APP: listed by ConnectomeDB2025; inferred from the human pair; PMID 23986861
COLQ: listed by ConnectomeDB2025; inferred from the human pair; PMID 37356721
DKK1: listed by ConnectomeDB2025; inferred from the human pair; PMID 19936252
SOST: listed by ConnectomeDB2025; inferred from the human pair; PMID 19936252
SOSTDC1: listed by ConnectomeDB2025; inferred from the human pair; PMID 19116665

Receptor: LRP4